Glycerolipid metabolism - Fructilactobacillus sanfranciscensis
KEGG pathway lsn00561
Organism: Fructilactobacillus sanfranciscensis (Prokaryotes > Bacteria > Bacilli > Fructilactobacillus)
Genes are placed on KEGG's reference pathway by orthology. The organism may not use every step.
Class: Metabolism > Lipid metabolism

Reactions
1-Acyl-sn-glycerol 3-phosphate => Phosphatidate. Phosphatidate + CoA <=> 1-Acyl-sn-glycerol 3-phosphate + Acyl-CoA (R02241, EC 2.3.1.51). Catalysed by 1-acyl-sn-glycerol-3-phosphate acyltransferase: LSA_08350.
Glycerol => sn-Glycerol 3-phosphate. ATP + Glycerol <=> ADP + sn-Glycerol 3-phosphate (R00847, EC 2.7.1.30). Catalysed by glycerol kinase: glpK (LSA_02720), glpK (LSA_06940).
Acyl phosphate + sn-Glycerol 3-phosphate => 1-Acyl-sn-glycerol 3-phosphate. Acyl phosphate + sn-Glycerol 3-phosphate <=> 1-Acyl-sn-glycerol 3-phosphate + Orthophosphate (R12241, EC 2.3.1.275). Catalysed by acyl phosphate:glycerol-3-phosphate acyltransferase: LSA_07400.
1,2-Diacyl-sn-glycerol => Phosphatidate. ATP + 1,2-Diacyl-sn-glycerol <=> ADP + Phosphatidate (R02240, EC 2.7.1.107). Catalysed by diacylglycerol kinase (ATP): LSA_10860.
Diglucosyldiacylglycerol => Glycerophosphoglycoglycerolipid. Phosphatidylglycerol + Diglucosyldiacylglycerol <=> 1,2-Diacyl-sn-glycerol + Glycerophosphoglycoglycerolipid (R05081, EC 2.7.8.20). Catalysed by lipoteichoic acid synthase: ltaS1 (LSA_10350), ltaS1 (LSA_02540).
1,2-Diacyl-sn-glycerol => 1,2-Diacyl-3-alpha-D-glucosyl-sn-glycerol. UDP-glucose + 1,2-Diacyl-sn-glycerol <=> UDP + 1,2-Diacyl-3-alpha-D-glucosyl-sn-glycerol (R10850, EC 2.4.1.337). Catalysed by 1,2-diacylglycerol 3-alpha-glucosyltransferase: LSA_10380.
alpha-Kojibiosyldiacylglycerol => Glycerophosphoglycoglycerolipid. Phosphatidylglycerol + alpha-Kojibiosyldiacylglycerol <=> 1,2-Diacyl-sn-glycerol + Glycerophosphoglycoglycerolipid (R10849, EC 2.7.8.20). Catalysed by lipoteichoic acid synthase: ltaS1.
D-Glycerate => 2-Phospho-D-glycerate. D-Glycerate + ATP <=> 2-Phospho-D-glycerate + ADP (R08572, EC 2.7.1.165). Catalysed by glycerate 2-kinase: garK (LSA_12900).
Acyl-[acyl-carrier protein] => Acyl phosphate. Acyl-[acyl-carrier protein] + Orthophosphate <=> Acyl phosphate + Acyl-carrier protein (R12240, EC 2.3.1.274). Catalysed by phosphate acyltransferase: plsX (LSA_06760).
